A KEGG organism pathway
Organism: Equus przewalskii (Przewalski's horse) (Eukaryotes > Animals > Mammals > Perissodactyla)
Projected from a reference pathway through KEGG orthologs, so not all of it need apply to this organism.

Reaction sequence 1
Step 1: L-Tryptophan => L-Formylkynurenine. L-Tryptophan + Oxygen <=> L-Formylkynurenine (R00678, EC 1.13.11.11, 1.13.11.52). Catalysed by tryptophan 2,3-dioxygenase: TDO2 (103562606); indoleamine 2,3-dioxygenase: IDO2 (103554295), IDO1 (103554296).
Step 2: L-Formylkynurenine => L-Kynurenine. L-Formylkynurenine + H2O <=> Formate + L-Kynurenine (R01959, EC 3.5.1.9). Catalysed by arylformamidase: AFMID (103554046).
Step 3: L-Kynurenine => 3-Hydroxy-L-kynurenine. L-Kynurenine + Oxygen + NADPH + H+ <=> 3-Hydroxy-L-kynurenine + NADP+ + H2O (R01960, EC 1.14.13.9). Catalysed by kynurenine 3-monooxygenase: KMO (103559020).
Step 4: 3-Hydroxy-L-kynurenine => 3-Hydroxyanthranilate. 3-Hydroxy-L-kynurenine + H2O <=> 3-Hydroxyanthranilate + L-Alanine (R02668, EC 3.7.1.3). Catalysed by kynureninase: KYNU (103557424).
Step 5: 3-Hydroxyanthranilate => 2-Amino-3-carboxymuconate semialdehyde. 3-Hydroxyanthranilate + Oxygen <=> 2-Amino-3-carboxymuconate semialdehyde (R02665, EC 1.13.11.6). Catalysed by 3-hydroxyanthranilate 3,4-dioxygenase: HAAO (103558402).
Step 6: 2-Amino-3-carboxymuconate semialdehyde => 2-Aminomuconate semialdehyde. 2-Amino-3-carboxymuconate semialdehyde <=> 2-Aminomuconate semialdehyde + CO2 (R04323, EC 4.1.1.45). Catalysed by aminocarboxymuconate-semialdehyde decarboxylase: ACMSD (103558547).
Step 7: 2-Aminomuconate semialdehyde => 2-Aminomuconate. 2-Aminomuconate semialdehyde + NAD+ + H2O <=> 2-Aminomuconate + H+ + NADH (R03889, EC 1.2.1.32). Catalysed by aminomuconate-semialdehyde dehydrogenase: ALDH8A1 (103556301).

Reaction sequence 2
Step 1: L-Tryptophan => 5-Hydroxy-L-tryptophan. Tetrahydrobiopterin + L-Tryptophan + Oxygen <=> 5-Hydroxy-L-tryptophan + Dihydrobiopterin + H2O (R01814, EC 1.14.16.4). Catalysed by tryptophan 5-monooxygenase: TPH1 (103559190), TPH2 (103561950).
Step 2: 5-Hydroxy-L-tryptophan => Serotonin. 5-Hydroxy-L-tryptophan <=> Serotonin + CO2 (R02701, EC 4.1.1.28). Catalysed by aromatic-L-amino-acid/L-tryptophan decarboxylase: DDC (103563419), DDC (103558736).
Step 3: Serotonin => N-Acetylserotonin. Acetyl-CoA + Serotonin <=> CoA + N-Acetylserotonin (R02911, EC 2.3.1.87). Catalysed by arylalkylamine N-acetyltransferase: AANAT (103565530).
Step 4: N-Acetylserotonin => Melatonin. S-Adenosyl-L-methionine + N-Acetylserotonin <=> S-Adenosyl-L-homocysteine + Melatonin (R03130, EC 2.1.1.4). Catalysed by acetylserotonin O-methyltransferase: ASMT (103544951).

Further reactions
  L-Tryptophan => Tryptamine. L-Tryptophan <=> Tryptamine + CO2 (R00685, EC 4.1.1.105, 4.1.1.28). Catalysed by aromatic-L-amino-acid/L-tryptophan decarboxylase: DDC.
  3-Hydroxyanthranilate => Cinnavalininate. 2 3-Hydroxyanthranilate + 4 Oxygen <=> Cinnavalininate + 2 Superoxide + 2 Hydrogen peroxide + 2 H+ (R02670, EC 1.11.1.6). Catalysed by catalase: CAT (103544556).
  Indole-3-acetaldehyde => Indole-3-acetate. Indole-3-acetaldehyde + NAD+ + H2O <=> Indole-3-acetate + NADH + H+ (R02678, EC 1.2.1.3). Catalysed by aldehyde dehydrogenase (NAD+): ALDH2 (103554562), ALDH1B1 (103565364), ALDH3A2 (103540931), ALDH16A1 (103553330); aldehyde dehydrogenase family 9 member A1: ALDH9A1 (103547344); aldehyde dehydrogenase family 7 member A1: ALDH7A1 (103557440).
  L-Tryptophan => Indolepyruvate. L-Tryptophan + H2O + Oxygen <=> Indolepyruvate + Ammonia + Hydrogen peroxide (R00677, EC 1.4.3.2). Catalysed by L-amino-acid oxidase: 103563233, IL4I1 (103558296), 103567078.
  L-Formylkynurenine => Formylanthranilate. L-Formylkynurenine + H2O <=> Formylanthranilate + L-Alanine (R03936, EC 3.7.1.3). Catalysed by kynureninase: KYNU.
  Formylanthranilate => Anthranilate. Formylanthranilate + H2O <=> Formate + Anthranilate (R00988, EC 3.5.1.9). Catalysed by arylformamidase: AFMID.
  L-Kynurenine => Anthranilate. L-Kynurenine + H2O <=> Anthranilate + L-Alanine (R00987, EC 3.7.1.3). Catalysed by kynureninase: KYNU.
  L-Kynurenine => 4-(2-Aminophenyl)-2,4-dioxobutanoate. L-Kynurenine + 2-Oxoglutarate <=> 4-(2-Aminophenyl)-2,4-dioxobutanoate + L-Glutamate (R01956, EC 2.6.1.7). Catalysed by kynurenine---oxoglutarate transaminase / cysteine-S-conjugate beta-lyase / glutamine---phenylpyruvate transaminase: KYAT3 (103557170), KYAT1 (103550870); kynurenine/2-aminoadipate aminotransferase: AADAT (103554076).
  3-Hydroxy-L-kynurenine => 4-(2-Amino-3-hydroxyphenyl)-2,4-dioxobutanoate. 3-Hydroxy-L-kynurenine + 2-Oxoglutarate <=> 4-(2-Amino-3-hydroxyphenyl)-2,4-dioxobutanoate + L-Glutamate (R04171, EC 2.6.1.7). Catalysed by kynurenine---oxoglutarate transaminase / cysteine-S-conjugate beta-lyase / glutamine---phenylpyruvate transaminase: KYAT3, KYAT1; kynurenine/2-aminoadipate aminotransferase: AADAT.
  3-Hydroxykynurenamine => 4,8-Dihydroxyquinoline. 3-Hydroxykynurenamine + Oxygen <=> 4,8-Dihydroxyquinoline + Ammonia + Hydrogen peroxide (R04907, EC 1.4.3.4). Catalysed by monoamine oxidase: MAOA (103540167), MAOB (103565966).
  2-Oxoadipate => Glutaryl-CoA. 2-Oxoadipate + CoA + NAD+ <=> Glutaryl-CoA + CO2 + NADH + H+ (R01933, EC 1.2.1.-). Catalysed by dihydrolipoyl dehydrogenase: DLD (103567993), DLD (103542431); 2-oxoglutarate dehydrogenase E2 component (dihydrolipoamide succinyltransferase): DLST (103548626); 2-oxoadipate dehydrogenase E1 component: DHTKD1 (103563359).
  Glutaryl-CoA => Crotonoyl-CoA. Glutaryl-CoA + Electron-transferring flavoprotein <=> Crotonoyl-CoA + Reduced electron-transferring flavoprotein + CO2 (R02488, EC 1.3.8.6). Catalysed by glutaryl-CoA dehydrogenase: GCDH (103540641).
  Crotonoyl-CoA => (S)-3-Hydroxybutanoyl-CoA. (S)-3-Hydroxybutanoyl-CoA <=> Crotonoyl-CoA + H2O (R03026, EC 4.2.1.17). Catalysed by enoyl-CoA hydratase: ECHS1 (103556388); enoyl-CoA hydratase / 3-hydroxyacyl-CoA dehydrogenase / 3,2-trans-enoyl-CoA isomerase: EHHADH (103565918); enoyl-CoA hydratase / long-chain 3-hydroxyacyl-CoA dehydrogenase: HADHA (103546462).
  (S)-3-Hydroxybutanoyl-CoA => Acetoacetyl-CoA. (S)-3-Hydroxybutanoyl-CoA + NAD+ <=> Acetoacetyl-CoA + NADH + H+ (R01975, EC 1.1.1.35). Catalysed by 3-hydroxyacyl-CoA dehydrogenase: HADH (103557034); enoyl-CoA hydratase / 3-hydroxyacyl-CoA dehydrogenase / 3,2-trans-enoyl-CoA isomerase: EHHADH.
  Acetoacetyl-CoA => Acetyl-CoA. 2 Acetyl-CoA <=> CoA + Acetoacetyl-CoA (R00238, EC 2.3.1.9). Catalysed by acetyl-CoA C-acetyltransferase: ACAT2 (103558456), ACAT1 (103561094).
  5-Hydroxy-L-tryptophan => 5-Hydroxy-N-formylkynurenine. 5-Hydroxy-L-tryptophan + Oxygen <=> 5-Hydroxy-N-formylkynurenine (R02702, EC 1.13.11.52). Catalysed by indoleamine 2,3-dioxygenase: IDO2, IDO1.
  5-Hydroxy-N-formylkynurenine => 5-Hydroxykynurenine. 5-Hydroxy-N-formylkynurenine + H2O <=> 5-Hydroxykynurenine + Formate (R04911, EC 3.5.1.9). Catalysed by arylformamidase: AFMID.
  5-Hydroxykynurenine => 5-Hydroxykynurenamine. 5-Hydroxykynurenamine + CO2 <=> 5-Hydroxykynurenine (R04909, EC 4.1.1.28). Catalysed by aromatic-L-amino-acid/L-tryptophan decarboxylase: DDC.
  5-Hydroxykynurenamine => 4,6-Dihydroxyquinoline. 5-Hydroxykynurenamine + H2O + Oxygen <=> 4,6-Dihydroxyquinoline + Ammonia + Hydrogen peroxide + H2O (R04908, EC 1.4.3.4). Catalysed by monoamine oxidase: MAOA, MAOB.
  Serotonin => 5-Hydroxyindoleacetaldehyde. Serotonin + H2O + Oxygen <=> 5-Hydroxyindoleacetaldehyde + Ammonia + Hydrogen peroxide (R02908, EC 1.4.3.4). Catalysed by monoamine oxidase: MAOA, MAOB.
  5-Hydroxyindoleacetaldehyde => 5-Hydroxyindoleacetate. 5-Hydroxyindoleacetaldehyde + NAD+ + H2O <=> 5-Hydroxyindoleacetate + H+ + NADH (R04903, EC 1.2.1.3). Catalysed by aldehyde dehydrogenase (NAD+): ALDH2, ALDH1B1, ALDH3A2, ALDH16A1; aldehyde dehydrogenase family 9 member A1: ALDH9A1; aldehyde dehydrogenase family 7 member A1: ALDH7A1.
  5-Hydroxyindoleacetate => 5-Methoxyindoleacetate. S-Adenosyl-L-methionine + 5-Hydroxyindoleacetate <=> S-Adenosyl-L-homocysteine + 5-Methoxyindoleacetate (R04905, EC 2.1.1.4). Catalysed by acetylserotonin O-methyltransferase: ASMT.
  5-Hydroxyindoleacetaldehyde => 5-Hydroxyindoleacetate. 5-Hydroxyindoleacetaldehyde + Oxygen + H2O <=> 5-Hydroxyindoleacetate + Hydrogen peroxide (R04904, EC 1.2.3.1). Catalysed by aldehyde oxidase: AOX1 (103541147), AOX1 (103543311).
  Serotonin => Formyl-5-hydroxykynurenamine. Serotonin + Oxygen <=> Formyl-5-hydroxykynurenamine (R02909, EC 1.13.11.52). Catalysed by indoleamine 2,3-dioxygenase: IDO2, IDO1.
  Serotonin => N-Methylserotonin. S-Adenosyl-L-methionine + Serotonin <=> S-Adenosyl-L-homocysteine + N-Methylserotonin (R02910, EC 2.1.1.49). Catalysed by methyltransferase: INMT (103541247).
  Melatonin => Formyl-N-acetyl-5-methoxykynurenamine. Melatonin + Oxygen <=> Formyl-N-acetyl-5-methoxykynurenamine (R03628, EC 1.13.11.52). Catalysed by indoleamine 2,3-dioxygenase: IDO2, IDO1.
  Melatonin => 6-Hydroxymelatonin. Melatonin + [Reduced NADPH---hemoprotein reductase] + Oxygen <=> 6-Hydroxymelatonin + [Oxidized NADPH---hemoprotein reductase] + H2O (R03629, EC 1.14.14.1). Catalysed by cytochrome P450 family 1 subfamily A1: CYP1A1 (103552317); cytochrome P450 family 1 subfamily A2: CYP1A2 (103552315); cytochrome P450 family 1 subfamily B1: CYP1B1 (103548412).
  Tryptamine => Indole-3-acetaldehyde. Tryptamine + H2O + Oxygen <=> Indole-3-acetaldehyde + Ammonia + Hydrogen peroxide (R02173, EC 1.4.3.22, 1.4.3.4). Catalysed by monoamine oxidase: MAOA, MAOB; diamine oxidase: AOC1 (103544966).
  Tryptamine => N-Methyltryptamine. S-Adenosyl-L-methionine + Tryptamine <=> S-Adenosyl-L-homocysteine + N-Methyltryptamine (R02174, EC 2.1.1.49). Catalysed by methyltransferase: INMT.

Name of this pathway: Tryptophan metabolism - Equus przewalskii (Przewalski's horse)
KEGG pathway epz00380
Class: Metabolism > Amino acid metabolism

Modules complete in this genome
  Melatonin biosynthesis, animals, tryptophan => serotonin => melatonin (M00037)
  Tryptophan metabolism, tryptophan => kynurenine => 2-aminomuconate (M00038)
  NAD biosynthesis, tryptophan => quinolinate => NAD (M00912)
